Organism: Burkholderia puraquae. Proteins placed by automatic annotation (unreviewed entries).

Sub-pathway: dimethylallyl diphosphate from (2E)-4-hydroxy-3-methylbutenyl diphosphate
Step 1 of 1: 4-hydroxy-3-methylbut-2-enyl diphosphate reductase (EC 1.17.7.4). Genes: ispH (B7G54_05140, A0A1X1PLX6)
  isopentenyl diphosphate + 2 oxidized [2Fe-2S]-[ferredoxin] + H2O = (2E)-4-hydroxy-3-methylbut-2-enyl diphosphate + 2 reduced [2Fe-2S]-[ferredoxin] + 2 H(+) [RHEA:24488]
  dimethylallyl diphosphate + 2 oxidized [2Fe-2S]-[ferredoxin] + H2O = (2E)-4-hydroxy-3-methylbut-2-enyl diphosphate + 2 reduced [2Fe-2S]-[ferredoxin] + 2 H(+) [RHEA:24825]
Step 1 of 1: 4-hydroxy-3-methylbut-2-enyl diphosphate reductase (EC 1.17.7.4). Genes: ispH (B7G54_22635, A0A1X1PD56)
  dimethylallyl diphosphate + 2 oxidized [2Fe-2S]-[ferredoxin] + H2O = (2E)-4-hydroxy-3-methylbut-2-enyl diphosphate + 2 reduced [2Fe-2S]-[ferredoxin] + 2 H(+) [RHEA:24825]
  isopentenyl diphosphate + 2 oxidized [2Fe-2S]-[ferredoxin] + H2O = (2E)-4-hydroxy-3-methylbut-2-enyl diphosphate + 2 reduced [2Fe-2S]-[ferredoxin] + 2 H(+) [RHEA:24488]

Pathway: dimethylallyl diphosphate biosynthesis (isoprenoid biosynthesis) in Burkholderia puraquae.
